A KEGG organism pathway
Organism: Metabacillus endolithicus (Prokaryotes > Bacteria > Bacilli > Metabacillus)
The steps and any description are KEGG's general ones. This genome's genes are matched to them by orthology.

Reaction sequence 1 (genes listed for only part of it)
1) Pyruvate => (R)-2-Methylmalate. Reaction R07399. No gene is listed for this step.
2) (R)-2-Methylmalate <=> 2-Methylmaleate. (R)-2-Methylmalate <=> 2-Methylmaleate + H2O (R03896, EC 4.2.1.35). Catalysed by 3-isopropylmalate/(R)-2-methylmalate dehydratase large subunit: leuC (MVE64_06615); 3-isopropylmalate/(R)-2-methylmalate dehydratase small subunit: leuD (MVE64_06610).
3) 2-Methylmaleate <=> D-erythro-3-Methylmalate. 2-Methylmaleate + H2O <=> D-erythro-3-Methylmalate (R03898, EC 4.2.1.35). Catalysed by 3-isopropylmalate/(R)-2-methylmalate dehydratase large subunit: leuC; 3-isopropylmalate/(R)-2-methylmalate dehydratase small subunit: leuD.
4) D-erythro-3-Methylmalate <=> 2-Oxobutanoate. 2-Oxobutanoate + CO2 + NADH + H+ <=> D-erythro-3-Methylmalate + NAD+ (R00994, EC 1.1.1.85). Catalysed by 3-isopropylmalate dehydrogenase: leuB (MVE64_06620), MVE64_18785.

Further reactions
Pyruvate => (S)-2-Acetolactate. (S)-2-Acetolactate + CO2 <=> 2 Pyruvate (R00226, EC 2.2.1.6). Catalysed by acetolactate synthase I/II/III large subunit: ilvB (MVE64_06640), MVE64_21590; acetolactate synthase I/III small subunit: ilvN (MVE64_06635).
Itaconate <=> Itaconyl-CoA. ATP + Itaconate + CoA <=> ADP + Orthophosphate + Itaconyl-CoA (R02404, EC 6.2.1.5). Catalysed by succinyl-CoA synthetase alpha subunit: sucD (MVE64_23515); succinyl-CoA synthetase beta subunit: sucC (MVE64_23510).

The pathway described above: C5-Branched dibasic acid metabolism - Metabacillus endolithicus
KEGG pathway menl00660
Class: Metabolism > Carbohydrate metabolism
